One subsystem of EMBL GEMs Arthrobacter alpinus ERGS4 06, a genome-scale metabolic model of Arthrobacter alpinus ERGS4 06: 27 reactions and 28 genes.
The model file names no subsystems; reactions are grouped by the subsystem or pathway that their identifiers have in BiGG, VMH, KEGG or MetaCyc, so a group may be only a fragment of its pathway.

1. Acetylornithine transaminase, EC 2.6.1.11
   N2-Acetyl-L-ornithine + 2-Oxoglutarate ⇌ N-Acetyl-L-glutamate 5-semialdehyde + L-Glutamate  (cytosol)
   Genes: WP_062290524.1

2. N-acetyl-g-glutamyl-phosphate reductase, EC 1.2.1.38
   N-Acetyl-L-glutamate 5-semialdehyde + NADP+ + Phosphate ⇌ N-Acetyl-L-glutamyl 5-phosphate + H+ + NADPH  (cytosol)
   Genes: WP_062290530.1

3. N-acetylglutamate synthase, EC 2.3.1.1
   Acetyl-CoA + L-Glutamate → N-Acetyl-L-glutamate + CoA + H+  (cytosol)
   Genes: WP_062290527.1 or WP_062292847.1

4. Acetylglutamate kinase, EC 2.7.2.8
   N-Acetyl-L-glutamate + ATP → N-Acetyl-L-glutamyl 5-phosphate + ADP  (cytosol)
   Genes: WP_062293772.1

5. Glutamate 5-kinase, EC 2.7.2.11
   ATP + L-Glutamate → ADP + L-Glutamate 5-phosphate  (cytosol)
   Genes: WP_062288238.1

6. Glutamate-5-semialdehyde dehydrogenase, EC 1.2.1.41
   L-Glutamate 5-phosphate + H+ + NADPH → L-Glutamate 5-semialdehyde + NADP+ + Phosphate  (cytosol)
   Genes: WP_062288241.1

7. L-glutamate 5-semialdehyde dehydratase (spontaneous)
   L-Glutamate 5-semialdehyde → 1-Pyrroline-5-carboxylate + H+ + H2O  (cytosol)
   Genes: none (spontaneous)

8. 1-pyrroline-5-carboxylate dehydrogenase, EC 1.5.1.12
   1-Pyrroline-5-carboxylate + 2 H2O + NAD+ → L-Glutamate + H+ + NADH  (cytosol)
   Genes: WP_062286558.1

9. Pyrroline-5-carboxylate reductase, EC 1.5.1.2
   1-Pyrroline-5-carboxylate + 2 H+ + NADPH → NADP+ + L-Proline  (cytosol)
   Genes: WP_062285747.1

10. Proline dehydrogenase, EC 1.5.99.8
   FAD + L-Proline → 1-Pyrroline-5-carboxylate + FADH2 + H+  (cytosol)
   Genes: WP_062286558.1

11. Pyrroline-5-carboxylate reductase(nadh), EC 1.5.99.8
   1-Pyrroline-5-carboxylate + 2 H+ + NADH → NAD+ + L-Proline  (cytosol)
   Genes: WP_062285747.1

12. Glutamate 5 semialdehyde dehydrogenase, EC 1.2.1.41
   L-Glutamate 5-phosphate + H+ + NADH → L-Glutamate 5-semialdehyde + NAD+ + Phosphate  (cytosol)
   Genes: WP_062288241.1

13. Aminopeptidase (pro-gly)
   H2O + L-Prolinylglycine → Glycine + L-Proline  (cytosol)
   Genes: WP_082634316.1

14. Carbamoyl-phosphate synthase (glutamine-hydrolysing), EC 6.3.5.5
   2 ATP + L-Glutamine + H2O + Bicarbonate → 2 ADP + Carbamoyl phosphate + L-Glutamate + 2 H+ + Phosphate  (cytosol)
   Genes: WP_062288455.1 or WP_062288458.1

15. Ornithine carbamoyltransferase, EC 2.1.3.3
   Carbamoyl phosphate + Ornithine ⇌ L-Citrulline + H+ + Phosphate  (cytosol)
   Genes: WP_062290522.1

16. Argininosuccinate synthase, EC 6.3.4.5
   L-Aspartate + ATP + L-Citrulline → AMP + N(omega)-(L-Arginino)succinate + H+ + Diphosphate  (cytosol)
   Genes: WP_062290517.1

17. Argininosuccinate lyase, EC 4.3.2.1
   N(omega)-(L-Arginino)succinate ⇌ L-Arginine + Fumarate  (cytosol)
   Genes: WP_062290514.1

18. L Arginine pyruvate transaminase, EC 2.6.1.84
   L-Arginine + Pyruvate ⇌ L-Alanine + 2-Oxoarginine  (cytosol)
   Genes: WP_062288911.1

19. Oxoarginine decarboxylase, EC 4.1.1.75
   H+ + 2-Oxoarginine → CO2 + 4-Guanidinobutanal  (cytosol)
   Genes: WP_082634413.1

20. 4 Guanidinobutanoate, EC 1.2.1.54
   H2O + NAD+ + 4-Guanidinobutanal → 2 H+ + NADH + 4 Guanidinobutanoate  (cytosol)
   Genes: WP_062292289.1

21. 4-Guanidinobutanoate amidinohydrolase, EC 3.5.3.7
   H2O + 4 Guanidinobutanoate → 4-Aminobutanoate + Urea  (cytosol)
   Genes: WP_062291913.1

22. 4-aminobutyrate transaminase, EC 2.6.1.19
   4-Aminobutanoate + 2-Oxoglutarate → L-Glutamate + Succinic semialdehyde  (cytosol)
   Genes: WP_062286522.1

23. Succinate-semialdehyde dehydrogenase (NAD), EC 1.2.1.24
   H2O + NAD+ + Succinic semialdehyde → 2 H+ + NADH + Succinate  (cytosol)
   Genes: WP_062285614.1 or WP_062285632.1

24. Succinate-semialdehyde dehydrogenase (NADP), EC 1.2.1.79
   H2O + NADP+ + Succinic semialdehyde → 2 H+ + NADPH + Succinate  (cytosol)
   Genes: WP_062285614.1 or WP_062285632.1 or WP_062291404.1

25. Ornithine cyclodeaminase, EC 4.3.1.12
   Ornithine → Ammonium + L-Proline  (cytosol)
   Genes: WP_062291129.1

26. Putrescine Transaminase, EC 2.6.1.82
   2-Oxoglutarate + Putrescine → 4-Aminobutanal + L-Glutamate  (cytosol)

27. Aminobutyraldehyde dehydrogenase, EC 1.2.1.3
   4-Aminobutanal + H2O + NAD+ → 4-Aminobutanoate + 2 H+ + NADH  (cytosol)
   Genes: WP_062285624.1 or WP_062288280.1 or WP_062292967.1 or WP_082634291.1

Genes: WP_062286522.1, WP_062285624.1, WP_062288280.1, WP_062292967.1, WP_082634291.1, WP_062293772.1, WP_062290527.1, WP_062292847.1, WP_062290524.1, WP_062290530.1, WP_082634316.1, WP_062290514.1, WP_062290517.1, WP_062288911.1, WP_062288455.1, WP_062288458.1, WP_062288241.1, WP_062292289.1, WP_062288238.1, WP_062291913.1, WP_082634413.1, WP_062290522.1, WP_062291129.1, WP_062286558.1, WP_062285747.1, WP_062285614.1, WP_062285632.1, WP_062291404.1

Subsystem: Arginine and proline metabolism